Pathway: beta-Lactam resistance - Shewanella algae
KEGG pathway salg01501
Organism: Shewanella algae (Prokaryotes > Bacteria > other Gammaproteobacteria > Shewanella)
Projected from a reference pathway through KEGG orthologs, so not all of it need apply to this organism.
Only part of this genome's gene assignments is listed here.
Class: Human Diseases > Drug resistance: antimicrobial

The beta-lactam antibiotics are the most widely used group of antibiotics, which exert their effect by interfering with the structural crosslinking of peptidoglycans in bacterial cell walls. Over the past decades, a rapid increase in the number of beta-lactam-resistant clinical isolates is observed. Bacterial resistance to beta-lactam antibiotics can be achieved by any of the following strategies: producing inactivating enzymes called beta-lactamases, altering the beta-lactam targets of penicillin-binding proteins (PBPs), reducing transport of beta-lactams into the periplasmic space via changes in porins, and using the mechanisms for exclusion of beta-lactams by way of efflux pumps. Resistance may result from intrinsic properties of organisms, through gene mutations, and through plasmid- and transposon-specified genes.

Interactions and regulation (reference wiring, genes placed by orthology):
beta-Lactam antibiotics inhibits BS332_17740 [acrB].

Genes:
BS332_17740: multidrug efflux RND transporter permease subunit [K18138]
BS332_03995: RNA ligase RtcB family protein [K18148]
